Organism: Fulvimarina pelagi HTCC2506. Proteins placed by automatic annotation (unreviewed entries).

Sub-pathway: cob(II)yrinate a,c-diamide from precorrin-2 (aerobic route)
Step 9 of 10: hydrogenobyrinic acid a,c-diamide synthase (glutamine-hydrolyzing) (EC 6.3.5.9). Genes: cobB (FP2506_09341, Q0G5M8)
  hydrogenobyrinate + 2 L-glutamine + 2 ATP + 2 H2O = hydrogenobyrinate a,c-diamide + 2 L-glutamate + 2 ADP + 2 phosphate + 2 H(+) [RHEA:12544]

Sub-pathway: cob(II)yrinate a,c-diamide from sirohydrochlorin (anaerobic route)
Step 6 of 10: cobalt-precorrin-5B (C(1))-methyltransferase (EC 2.1.1.195). Genes: cbiD (FP2506_01570, Q0G1Y3)
  Co-precorrin-5B + S-adenosyl-L-methionine = Co-precorrin-6A + S-adenosyl-L-homocysteine [RHEA:26285]

Sub-pathway: adenosylcobalamin from cob(II)yrinate a,c-diamide
Step 2 of 7: corrinoid adenosyltransferase (EC 2.5.1.17). Genes: FP2506_05496 (Q0G7U7)
  2 cob(II)yrinate a,c diamide + reduced [electron-transfer flavoprotein] + 2 ATP = 2 adenosylcob(III)yrinate a,c-diamide + 2 triphosphate + oxidized [electron-transfer flavoprotein] + 3 H(+) [RHEA:11528]
  2 cob(II)alamin + reduced [electron-transfer flavoprotein] + 2 ATP = 2 adenosylcob(III)alamin + 2 triphosphate + oxidized [electron-transfer flavoprotein] + 3 H(+) [RHEA:28671]
Step 2 of 7: corrinoid adenosyltransferase (EC 2.5.1.17). Genes: FP2506_04391 (Q0G004)
  2 cob(II)alamin + reduced [electron-transfer flavoprotein] + 2 ATP = 2 adenosylcob(III)alamin + 2 triphosphate + oxidized [electron-transfer flavoprotein] + 3 H(+) [RHEA:28671]
  2 cob(II)yrinate a,c diamide + reduced [electron-transfer flavoprotein] + 2 ATP = 2 adenosylcob(III)yrinate a,c-diamide + 2 triphosphate + oxidized [electron-transfer flavoprotein] + 3 H(+) [RHEA:11528]
Step 5 of 7: adenosylcobinamide-phosphate guanylyltransferase (EC 2.7.7.62); adenosylcobinamide kinase (EC 2.7.1.156). Genes: FP2506_04381 (Q0G006)
  adenosylcob(III)inamide phosphate + GTP + H(+) = adenosylcob(III)inamide-GDP + diphosphate [RHEA:22712]
  adenosylcob(III)inamide + GTP = adenosylcob(III)inamide phosphate + GDP + H(+) [RHEA:15765]
  adenosylcob(III)inamide + ATP = adenosylcob(III)inamide phosphate + ADP + H(+) [RHEA:15769]
Step 7 of 7: adenosylcobinamide-GDP ribazoletransferase (EC 2.7.8.26). Genes: cobS (FP2506_01575, Q0G1Y2)
  alpha-ribazole 5'-phosphate + adenosylcob(III)inamide-GDP = adenosylcob(III)alamin 5'-phosphate + GMP + H(+) [RHEA:23560]
  alpha-ribazole + adenosylcob(III)inamide-GDP = adenosylcob(III)alamin + GMP + H(+) [RHEA:16049]

Not placed at a step:
Member: threonine-phosphate decarboxylase (EC 4.1.1.81). Genes: FP2506_09336 (Q0G5M9)
  O-phospho-L-threonine + H(+) = (R)-1-aminopropan-2-yl phosphate + CO2 [RHEA:11492]
Other members. Genes: FP2506_01565 (Q0G1Y4), cobQ (FP2506_15649, Q0G3F0), cobD (FP2506_13924, Q0G4E5), FP2506_09591 (Q0G5H8), FP2506_09586 (Q0G5H9), FP2506_09356 (Q0G5M5), FP2506_09351 (Q0G5M6), FP2506_09346 (Q0G5M7)

Pathway: adenosylcobalamin biosynthesis (cofactor biosynthesis) in Fulvimarina pelagi HTCC2506.
